L-homocysteine biosynthesis in Silvimonas terrae

Class: Amino-acid biosynthesis. Proteins placed by automatic annotation (unreviewed entries).

Sub-pathway: L-homocysteine from S-adenosyl-L-homocysteine
Step 1 of 1: adenosylhomocysteinase (EC 3.13.2.1). Genes: ahcY (HNQ50_002854, A0A840RGE7)
  S-adenosyl-L-homocysteine + H2O = L-homocysteine + adenosine [RHEA:21708]
